# RNA polymerase - Ralstonia nicotianae
KEGG pathway rnc03020
Organism: Ralstonia nicotianae (Prokaryotes > Bacteria > Betaproteobacteria > Ralstonia)
The steps and any description are KEGG's general ones. This genome's genes are matched to them by orthology.
Class: Genetic Information Processing > Transcription

Genes
  rpoB (GO999_01745): DNA-directed RNA polymerase subunit beta [K03043; EC 2.7.7.6]
  rpoC (GO999_01750): DNA-directed RNA polymerase subunit beta' [K03046; EC 2.7.7.6]
  rpoA (GO999_01950): DNA-directed RNA polymerase subunit alpha [K03040; EC 2.7.7.6]
  GO999_06100: DNA-directed RNA polymerase subunit omega [K03060; EC 2.7.7.6]
